Predicted complex BCKDHA-BCKDHB-GPRASP2-TCF25
Organism: Homo sapiens
Complex Portal accession: CPX-23043

Components:
BCKDHA (2-oxoisovalerate dehydrogenase subunit alpha, mitochondrial, UniProt P12694)
BCKDHB (2-oxoisovalerate dehydrogenase subunit beta, mitochondrial, UniProt P21953)
GPRASP2 (G protein-coupled receptor-associated sorting protein 2, UniProt Q96D09)
TCF25 (Ribosome quality control complex subunit TCF25, UniProt Q9BQ70)

hu.MAP: huMAP3_10105.1
Evidence: machine learning method evidence used in automatic assertion (ECO:0008004)